# Cyanoamino acid metabolism - Flavobacterium sediminilitoris
KEGG pathway fsd00460
Organism: Flavobacterium sediminilitoris (Prokaryotes > Bacteria > Bacteroidota > Flavobacterium)
Derived from the reference map by orthology, which does not show that the pathway is active here.
Class: Metabolism > Metabolism of other amino acids

## Reactions
- alpha-Aminopropiononitrile => Alanine. alpha-Aminopropiononitrile + 2 H2O <=> Alanine + Ammonia (R03542, EC 3.5.5.1). Catalysed by nitrilase: LXD69_00055, LXD69_15390.
- gamma-Amino-gamma-cyanobutanoate => Glutamate. gamma-Amino-gamma-cyanobutanoate + 2 H2O <=> Glutamate + Ammonia (R01887, EC 3.5.5.1). Catalysed by nitrilase: LXD69_00055, LXD69_15390.
- L-Asparagine => L-Aspartate. L-Asparagine + H2O <=> L-Aspartate + Ammonia (R00485, EC 3.5.1.1). Catalysed by L-asparaginase: LXD69_06690; L-asparaginase / beta-aspartyl-peptidase: LXD69_10625.
- Glycine <=> L-Serine. 5,10-Methylenetetrahydrofolate + Glycine + H2O <=> Tetrahydrofolate + L-Serine (R00945, EC 2.1.2.1). Catalysed by glycine hydroxymethyltransferase: LXD69_13560.
